CTP biosynthesis via de novo pathway in Strongyloides venezuelensis

Class: Pyrimidine metabolism. Proteins placed by automatic annotation (unreviewed entries).

Sub-pathway: CTP from UDP
Step 2 of 2: CTP synthase (glutamine hydrolyzing) (EC 6.3.4.2). Genes: A0A0K0FZ52
  UTP + L-glutamine + ATP + H2O = CTP + L-glutamate + ADP + phosphate + 2 H(+) [RHEA:26426]
